CTP biosynthesis via de novo pathway in Aspergillus sclerotialis

Class: Pyrimidine metabolism. Proteins placed by automatic annotation (unreviewed entries).

Sub-pathway: CTP from UDP
Step 2 of 2: CTP synthase (glutamine hydrolyzing) (EC 6.3.4.2). Genes: PHISCL_07651 (A0A3A2ZKX1)
  UTP + L-glutamine + ATP + H2O = CTP + L-glutamate + ADP + phosphate + 2 H(+) [RHEA:26426]
